Signaling by FGFR4

Organism: Xenopus tropicalis
Source: Reactome R-XTR-5654743; GO: fibroblast growth factor receptor signaling pathway (GO:0008543)

Inferred computationally, by protein orthology, from the curated human pathway; names of forms and residue numbers follow that pathway's proteins.

PMID: 15567848, 20602996, 12080084, 15863030, 16597617, 7917292, 19247306, 15863038

Part of: Signaling by FGFR
Sub-pathways:
- Downstream signaling of activated FGFR4
- Negative regulation of FGFR4 signaling
- FGFR4 ligand binding and activation

Genes (sub-pathways included) (30): fgf1, fgf16, fgf19, fgf2, fgf23.2, fgf4, fgf6, fgf8, fgf9, fgfr4, frs2, frs3, gab1, grb2, klb, mapk1, mknk1, pik3ca, pik3r1, plcg1, ppp2ca, ppp2cb, ppp2r1a, ptpn11, rps27a, sos1, spry2, src, uba52, ubc